MapMan bin: 15 > 5 > 1 > 6 > 1
Species: Solanum tuberosum
Database: MapMan bin assignment (Mercator4 v7, UniTato)
Identifier: 15.5.1.6.1
Parent bin: RNA processing > tRNA modification > tRNA methylation > TRM6-TRM61 tRNA adenine-methyltransferase complex

Genes assigned to this bin (2):
- Soltu.DM.02G033130
- Soltu.DM.08G015640
